# Fluorobenzoate degradation - Rhodococcus opacus PD630
KEGG pathway roa00364
Organism: Rhodococcus opacus PD630 (Prokaryotes > Bacteria > Actinomycetota > Rhodococcus)
Derived from the reference map by orthology, which does not show that the pathway is active here.
Class: Metabolism > Xenobiotics biodegradation and metabolism

## Reactions
  2-Bromomaleylacetate => 2-Maleylacetate. 2-Bromomaleylacetate + NADH + H+ <=> 2-Maleylacetate + NAD+ + Bromide (R07781, EC 1.3.1.32). Catalysed by maleylacetate reductase: Pd630_LPD13004.
  Bromoxynil => 3,5-Dibromo-4-hydroxybenzamide. Bromoxynil + H2O <=> 3,5-Dibromo-4-hydroxybenzamide (R07780, EC 4.2.1.84). Catalysed by nitrile hydratase subunit alpha: Pd630_LPD04521; nitrile hydratase subunit beta: Pd630_LPD04522.
  2-Fluorobenzoate => 2-Fluorocyclohexadiene-cis,cis-1,2-diol-1-carboxylate. 2-Fluorobenzoate + NADH + H+ + Oxygen <=> 2-Fluorocyclohexadiene-cis,cis-1,2-diol-1-carboxylate + NAD+ (R08100, EC 1.14.12.10). Catalysed by benzoate/toluate 1,2-dioxygenase subunit alpha: Pd630_LPD06580; benzoate/toluate 1,2-dioxygenase subunit beta: Pd630_LPD06581; benzoate/toluate 1,2-dioxygenase reductase component: Pd630_LPD06582.
  2-Fluorobenzoate => 6-Fluorocyclohexadiene-cis,cis-1,2-diol-1-carboxylate. 2-Fluorobenzoate + NADH + H+ + Oxygen <=> 6-Fluorocyclohexadiene-cis,cis-1,2-diol-1-carboxylate + NAD+ (R08101, EC 1.14.12.10). Catalysed by benzoate/toluate 1,2-dioxygenase subunit alpha: Pd630_LPD06580; benzoate/toluate 1,2-dioxygenase subunit beta: Pd630_LPD06581; benzoate/toluate 1,2-dioxygenase reductase component: Pd630_LPD06582.
  3-Fluorocatechol => 2-Fluoro-cis,cis-muconate. 3-Fluorocatechol + Oxygen <=> 2-Fluoro-cis,cis-muconate (R08114, EC 1.13.11.1). Catalysed by catechol 1,2-dioxygenase: Pd630_LPD06568, Pd630_LPD06742.
  5-Fluoromuconolactone => 2-Maleylacetate. 5-Fluoromuconolactone + H2O <=> 2-Maleylacetate + Hydrofluoric acid (R08120, EC 3.1.1.45). Catalysed by carboxymethylenebutenolidase: Pd630_LPD00064, Pd630_LPD00527, Pd630_LPD03769, Pd630_LPD05943, Pd630_LPD06453.
  4-Fluorocatechol => 3-Fluoro-cis,cis-muconate. 4-Fluorocatechol + Oxygen <=> 3-Fluoro-cis,cis-muconate (R08115, EC 1.13.11.1). Catalysed by catechol 1,2-dioxygenase: Pd630_LPD06568, Pd630_LPD06742.
  3-Fluoro-cis,cis-muconate <=> 4-Fluoromuconolactone (R08116, EC 5.5.1.1). Catalysed by muconate cycloisomerase: Pd630_LPD06567.
  4-Fluoromuconolactone => 2-Maleylacetate. 4-Fluoromuconolactone + H2O <=> 2-Maleylacetate + Hydrofluoric acid (R08121, EC 3.1.1.45). Catalysed by carboxymethylenebutenolidase: Pd630_LPD00064, Pd630_LPD00527, Pd630_LPD03769, Pd630_LPD05943, Pd630_LPD06453.
  3-Fluorobenzoate => 3-Fluorocyclohexadiene-cis,cis-1,2-diol-1-carboxylate. 3-Fluorobenzoate + NADH + Oxygen + H+ <=> 3-Fluorocyclohexadiene-cis,cis-1,2-diol-1-carboxylate + NAD+ (R08108, EC 1.14.12.10). Catalysed by benzoate/toluate 1,2-dioxygenase subunit alpha: Pd630_LPD06580; benzoate/toluate 1,2-dioxygenase subunit beta: Pd630_LPD06581; benzoate/toluate 1,2-dioxygenase reductase component: Pd630_LPD06582.
  3-Fluorocyclohexadiene-cis,cis-1,2-diol-1-carboxylate => 3-Fluorocatechol. 3-Fluorocyclohexadiene-cis,cis-1,2-diol-1-carboxylate + NAD+ <=> 3-Fluorocatechol + NADH + CO2 + H+ (R08111, EC 1.3.1.25). Catalysed by dihydroxycyclohexadiene carboxylate dehydrogenase: Pd630_LPD06583.
  3-Fluorobenzoate => 5-Fluorocyclohexadiene-cis,cis-1,2-diol-1-carboxylate. 3-Fluorobenzoate + NADH + H+ + Oxygen <=> 5-Fluorocyclohexadiene-cis,cis-1,2-diol-1-carboxylate + NAD+ (R08109, EC 1.14.12.10). Catalysed by benzoate/toluate 1,2-dioxygenase subunit alpha: Pd630_LPD06580; benzoate/toluate 1,2-dioxygenase subunit beta: Pd630_LPD06581; benzoate/toluate 1,2-dioxygenase reductase component: Pd630_LPD06582.
  5-Fluorocyclohexadiene-cis,cis-1,2-diol-1-carboxylate => 4-Fluorocatechol. 5-Fluorocyclohexadiene-cis,cis-1,2-diol-1-carboxylate + NAD+ <=> 4-Fluorocatechol + NADH + CO2 + H+ (R08112, EC 1.3.1.25). Catalysed by dihydroxycyclohexadiene carboxylate dehydrogenase: Pd630_LPD06583.
  4-Fluorobenzoate => 4-Fluorocyclohexadiene-cis,cis-1,2-diol-1-carboxylate. 4-Fluorobenzoate + NADH + H+ + Oxygen <=> 4-Fluorocyclohexadiene-cis,cis-1,2-diol-1-carboxylate + NAD+ (R08110, EC 1.14.12.10). Catalysed by benzoate/toluate 1,2-dioxygenase subunit alpha: Pd630_LPD06580; benzoate/toluate 1,2-dioxygenase subunit beta: Pd630_LPD06581; benzoate/toluate 1,2-dioxygenase reductase component: Pd630_LPD06582.
  4-Fluorocyclohexadiene-cis,cis-1,2-diol-1-carboxylate => 4-Fluorocatechol. 4-Fluorocyclohexadiene-cis,cis-1,2-diol-1-carboxylate + NAD+ <=> 4-Fluorocatechol + NADH + CO2 + H+ (R08113, EC 1.3.1.25). Catalysed by dihydroxycyclohexadiene carboxylate dehydrogenase: Pd630_LPD06583.
